Pathway: RNA degradation - Paracoccus marcusii
KEGG pathway pmau03018
Organism: Paracoccus marcusii (Prokaryotes > Bacteria > Alphaproteobacteria > Paracoccus)
The steps and any description are KEGG's general ones. This genome's genes are matched to them by orthology.
Class: Genetic Information Processing > Folding, sorting and degradation

The correct processing, quality control and turnover of cellular RNA molecules are critical to many aspects in the expression of genetic information. In eukaryotes, two major pathways of mRNA decay exist and both pathways are initiated by poly(A) shortening of the mRNA. In the 5' to 3' pathway, this is followed by decapping which then permits the 5' to 3' exonucleolytic degradation of transcripts. In the 3' to 5' pathway, the exosome, a large multisubunit complex, plays a key role. The exosome exists in archaeal cells, too. In bacteria, endoribonuclease E, a key enzyme involved in RNA decay and processing, organizes a protein complex called degradosome. RNase E or R interacts with the phosphate-dependent exoribonuclease polynucleotide phosphorylase, DEAD-box helicases, and additional factors in the RNA-degrading complex.

Genes:
* ppk (CP157_01495): polyphosphate kinase [K00937; EC 2.7.4.1]
* pnp (CP157_02910): polyribonucleotide nucleotidyltransferase [K00962; EC 2.7.7.8]
* cca (CP157_02694): poly(A) polymerase [K00970; EC 2.7.7.19]
* eno (CP157_01678): enolase 1/2/3 [K01689; EC 4.2.1.11]
* rho (CP157_00062): transcription termination factor Rho [K03628]
* recQ_2 (CP157_00269): ATP-dependent DNA helicase RecQ [K03654; EC 5.6.2.4]
* hfq (CP157_00702): host factor-I protein [K03666]
* dnaK_1 (CP157_00163): molecular chaperone DnaK [K04043]
* groL (CP157_01497): chaperonin GroEL [K04077; EC 5.6.1.7]
* deaD (CP157_01367): ATP-dependent RNA helicase DeaD [K05592; EC 5.6.2.7]
* rne (CP157_02092): Ribonuclease E [K08300; EC 3.1.26.12]
* rppH_2 (CP157_02936): putative (di)nucleoside polyphosphate hydrolase [K08311; EC 3.6.1.-]
* rhlE_1 (CP157_01382): ATP-dependent RNA helicase RhlE [K11927; EC 5.6.2.7]
* rnr (CP157_02758): ribonuclease R [K12573; EC 3.1.13.1]
* rnjA (CP157_00978): ribonuclease J [K12574; EC 3.1.-.-]
* CP157_01450: Polyphosphate:NDP phosphotransferase 3 [K22468; EC 2.7.4.34]
